One subsystem of AGORA2 Clostridium leptum DSM 753, a genome-scale metabolic model of Clostridium leptum DSM 753, version 2.01: 12 reactions and 17 genes.

1. S-adenosylhomocysteine nucleosidase reversible, EC 3.2.2.9
   S-Adenosyl-L-homocysteine + Water <-> Adenine + S-Ribosyl-L-homocysteine  (cytosol)
   Genes: 428125.8.peg.1948

2. S-ribosylhomocysteine cleavage enzyme, EC 4.4.1.21
   S-Ribosyl-L-homocysteine -> 4,5-dihydroxy-2,3-pentanedione + L-homocysteine  (cytosol)
   Genes: 428125.8.peg.430

3. O-Acetyl-L-homoserine acetate-lyase, EC 2.5.1.49
   O-Acetyl-L-homoserine + Reduced thioredoxin + thiosulfate(2-) <-> Acetate + proton + L-homocysteine + Sulfite + Oxidized thioredoxin  (cytosol)
   Genes: 428125.8.peg.1168 or 428125.8.peg.1195

4. cysteine synthase (Thiosulfate), EC 2.5.1.47
   O-Acetyl-L-serine + Reduced thioredoxin + thiosulfate(2-) <-> Acetate + L-cysteine + proton + Sulfite + Oxidized thioredoxin  (cytosol)
   Genes: 428125.8.peg.1166 or 428125.8.peg.1426

5. Cystathionine Beta-Synthase, EC 4.2.1.22
   L-homocysteine + L-serine -> L-cystathionine + Water  (cytosol)
   Genes: 428125.8.1166_5.peg or 428125.8.1426_5.peg

6. Methionine Synthase, EC 2.1.1.13
   5-Methyltetrahydrofolate + L-homocysteine -> proton + L-methionine + 5,6,7,8-Tetrahydrofolate  (cytosol)
   Genes: 428125.8.1928.peg or 428125.8.2263.peg

7. Methionine Adenosyltransferase, EC 2.5.1.6
   ATP + Water + L-methionine -> S-Adenosyl-L-methionine + hydrogenphosphate + Diphosphate  (cytosol)
   Genes: (428125.8.peg.1179 and 428125.8.peg.624) or 428125.8.peg.1756

8. O-acetylhomoserine (thiol)-lyase, EC 2.5.1.49
   O-Acetyl-L-homoserine + Hydrogen sulfide -> Acetate + proton + L-homocysteine  (cytosol)
   Genes: 428125.8.1168.peg or 428125.8.1195.peg

9. homoserine O-succinyltransferase, EC 2.3.1.46
   L-homoserine + Succinyl-CoA -> Coenzyme A + O-Succinyl-L-homoserine  (cytosol)
   Genes: 428125.8.1940.peg

10. O-succinylhomoserine lyase (H2S), irreversible, EC 4.2.99.9
   Hydrogen sulfide + O-Succinyl-L-homoserine -> proton + L-homocysteine + Succinate  (cytosol)
   Genes: 428125.8.peg.1168 or 428125.8.peg.1195

11. Serine acetyltransferase (EC 2.3.1.30)
   Acetyl-CoA + L-serine -> O-Acetyl-L-serine + Coenzyme A  (cytosol)
   Genes: 428125.8.1541_1.peg

12. cysteine synthase, EC 2.5.1.47
   O-Acetyl-L-serine + Hydrogen sulfide -> Acetate + L-cysteine + proton  (cytosol)
   Genes: 428125.8.1166_5.peg or 428125.8.1426_5.peg

Genes: 428125.8.peg.1948, 428125.8.1168.peg, 428125.8.1195.peg, 428125.8.peg.1168, 428125.8.peg.1195, 428125.8.1166_5.peg, 428125.8.1426_5.peg, 428125.8.peg.1166, 428125.8.peg.1426, 428125.8.1940.peg, 428125.8.peg.1179, 428125.8.peg.624, 428125.8.peg.1756, 428125.8.1928.peg, 428125.8.2263.peg, 428125.8.peg.430, 428125.8.1541_1.peg

Subsystem: Methionine and cysteine metabolism